A KEGG organism pathway
Organism: Bifidobacterium asteroides (Prokaryotes > Bacteria > Actinomycetota > Bifidobacterium)
Genes are placed on KEGG's reference pathway by orthology. The organism may not use every step.

Genes
  BAST_1454: ribonuclease G [K08300; EC 3.1.26.12]
  BAST_0967: phosphopyruvate hydratase [K01689; EC 4.2.1.11]
  BAST_1418: polyribonucleotide nucleotidyltransferase [K00962; EC 2.7.7.8]
  BAST_1192: ATP-dependent DNA helicase RecQ [K03654; EC 5.6.2.4]
  BAST_1503: putative transcription termination factor Rho [K03628]
  BAST_0420: metallo-beta-lactamase family protein [K12574; EC 3.1.-.-]
  BAST_0153: chaperone protein DnaK [K04043]
  BAST_1091: chaperonin GroEL [K04077; EC 5.6.1.7]
  BAST_1553: polyphosphate kinase [K00937; EC 2.7.4.1]
  BAST_1679: tRNA adenylyltransferase [K00974; EC 2.7.7.72, 3.1.3.-, 3.1.4.-]

This pathway is RNA degradation - Bifidobacterium asteroides.
KEGG pathway bast03018
Class: Genetic Information Processing > Folding, sorting and degradation

The correct processing, quality control and turnover of cellular RNA molecules are critical to many aspects in the expression of genetic information. In eukaryotes, two major pathways of mRNA decay exist and both pathways are initiated by poly(A) shortening of the mRNA. In the 5' to 3' pathway, this is followed by decapping which then permits the 5' to 3' exonucleolytic degradation of transcripts. In the 3' to 5' pathway, the exosome, a large multisubunit complex, plays a key role. The exosome exists in archaeal cells, too. In bacteria, endoribonuclease E, a key enzyme involved in RNA decay and processing, organizes a protein complex called degradosome. RNase E or R interacts with the phosphate-dependent exoribonuclease polynucleotide phosphorylase, DEAD-box helicases, and additional factors in the RNA-degrading complex.
